Glycerophospholipid metabolism - Apodemus sylvaticus (European woodmouse)
KEGG pathway asyl00564
Organism: Apodemus sylvaticus (European woodmouse) (Eukaryotes > Animals > Mammals > Rodents)
The steps and any description are KEGG's general ones. This genome's genes are matched to them by orthology.
Class: Metabolism > Lipid metabolism

[Phosphatidylcholine (PC) biosynthesis, choline => PC (module M00090, complete in this genome)]
(1) Choline => Choline phosphate. ATP + Choline <=> ADP + Choline phosphate (R01021, EC 2.7.1.32). Catalysed by choline/ethanolamine kinase: Chkb (127667894), Chka (127693312).
(2) Choline phosphate => CDP-choline. CTP + Choline phosphate <=> Diphosphate + CDP-choline (R01890, EC 2.7.7.15). Catalysed by choline-phosphate cytidylyltransferase: Pcyt1a (127665545), Pcyt1b (127674334).
(3) CDP-choline => Phosphatidylcholine. CDP-choline + 1,2-Diacyl-sn-glycerol <=> CMP + Phosphatidylcholine (R01321, EC 2.7.8.2). Catalysed by diacylglycerol cholinephosphotransferase: Chpt1 (127671095); choline/ethanolamine phosphotransferase: Cept1 (127682838).

[Phosphatidylcholine (PC) biosynthesis, PE => PC (module M00091, complete in this genome)]
(1) Phosphatidylethanolamine => Phosphatidyl-N-methylethanolamine. S-Adenosyl-L-methionine + Phosphatidylethanolamine <=> S-Adenosyl-L-homocysteine + Phosphatidyl-N-methylethanolamine (R02056, EC 2.1.1.17). Catalysed by phosphatidylethanolamine/phosphatidyl-N-methylethanolamine N-methyltransferase: Pemt (127693507).
(2) Phosphatidyl-N-methylethanolamine => Phosphatidyl-N-dimethylethanolamine. S-Adenosyl-L-methionine + Phosphatidyl-N-methylethanolamine <=> S-Adenosyl-L-homocysteine + Phosphatidyl-N-dimethylethanolamine (R03424, EC 2.1.1.71). Catalysed by phosphatidylethanolamine/phosphatidyl-N-methylethanolamine N-methyltransferase: Pemt.
(3) Phosphatidyl-N-dimethylethanolamine => Phosphatidylcholine. S-Adenosyl-L-methionine + Phosphatidyl-N-dimethylethanolamine <=> S-Adenosyl-L-homocysteine + Phosphatidylcholine (R01320, EC 2.1.1.71). Catalysed by phosphatidylethanolamine/phosphatidyl-N-methylethanolamine N-methyltransferase: Pemt.

[Phosphatidylethanolamine (PE) biosynthesis, ethanolamine => PE (module M00092, complete in this genome)]
(1) Ethanolamine => Ethanolamine phosphate. ATP + Ethanolamine <=> ADP + Ethanolamine phosphate (R01468, EC 2.7.1.82). Catalysed by ethanolamine kinase: Etnk1 (127679392), Etnk2 (127697645); choline/ethanolamine kinase: Chkb, Chka.
(2) Ethanolamine phosphate => CDP-ethanolamine. CTP + Ethanolamine phosphate <=> Diphosphate + CDP-ethanolamine (R02038, EC 2.7.7.14). Catalysed by ethanolamine-phosphate cytidylyltransferase: Pcyt2 (127694635).
(3) CDP-ethanolamine => Phosphatidylethanolamine. CDP-ethanolamine + 1,2-Diacyl-sn-glycerol <=> CMP + Phosphatidylethanolamine (R02057, EC 2.7.8.1). Catalysed by ethanolaminephosphotransferase: Selenoi (127687511); choline/ethanolamine phosphotransferase: Cept1.

[Phosphatidylethanolamine (PE) biosynthesis, PA => PS => PE (module M00093, partly present)]
(1) Phosphatidate => CDP-diacylglycerol. CTP + Phosphatidate <=> Diphosphate + CDP-diacylglycerol (R01799, EC 2.7.7.41). Catalysed by phosphatidate cytidylyltransferase: Cds2 (127685955), Cds1 (127696329).
(2) CDP-diacylglycerol => Phosphatidylserine. Reaction R01800. No gene is listed for this step.
(3) Phosphatidylserine => Phosphatidylethanolamine. Phosphatidylserine <=> Phosphatidylethanolamine + CO2 (R02055, EC 4.1.1.65). Catalysed by phosphatidylserine decarboxylase: Pisd (127696013).

[Further reactions]
Choline => Acetylcholine. Acetyl-CoA + Choline <=> CoA + Acetylcholine (R01023, EC 2.3.1.6). Catalysed by choline O-acetyltransferase: Chat (127691048).
Acetylcholine => Choline. Acetylcholine + H2O <=> Choline + Acetate (R01026, EC 3.1.1.7). Catalysed by acetylcholinesterase: Ache (127673343).
Choline phosphate => Choline. Choline phosphate + H2O <=> Choline + Orthophosphate (R06871, EC 3.1.3.75). Catalysed by phosphoethanolamine/phosphocholine phosphatase: Phospho1 (127693606).
Phosphatidylcholine => Phosphatidate. Phosphatidylcholine + H2O <=> Phosphatidate + Choline (R01310, EC 3.1.4.4). Catalysed by phospholipase D1/2: Pld1 (127683458), Pld2 (127694251); phospholipase D3/4: Pld3 (127672782), Pld4 (127686898).
Phosphatidate => 1,2-Diacyl-sn-glycerol. Phosphatidate + H2O <=> 1,2-Diacyl-sn-glycerol + Orthophosphate (R02239, EC 3.1.3.4). Catalysed by phospholipid phosphatase: 127670636; phosphatidate phosphatase LPIN: 127675154, Lpin3 (127686197), Lpin1 (127687453), Lpin2 (127692339); diacylglycerol diphosphate phosphatase / phosphatidate phosphatase: Plpp5 (127668908), Plpp4 (127679070).
1,2-Diacyl-sn-glycerol => Phosphatidate. ATP + 1,2-Diacyl-sn-glycerol <=> ADP + Phosphatidate (R02240, EC 2.7.1.107). Catalysed by diacylglycerol kinase (ATP): Dgkg (127665606), Dgka (127670387), Dgki (127678475), Dgkz (127685627), Dgkb (127687375), Dgkh (127691260), Dgkd (127692561), Dgke (127693418), Dgkq (127696174).
Phosphatidylcholine => 1-Acyl-sn-glycero-3-phosphocholine. Phosphatidylcholine + H2O <=> 1-Acyl-sn-glycero-3-phosphocholine + Fatty acid (R01315, EC 3.1.1.4). Catalysed by secretory phospholipase A2: Pla2g12b (127669598), Pla2g1b (127673049), Pla2g2c (127680149), Pla2g5 (127680151), Pla2g2e (127680152), Pla2g2f (127681520), Pla2g2d (127681521), Pla2g2a (127681523), Pla2g12a (127682697), 127694514, Pla2g3 (127696622); phospholipase B1, membrane-associated: 127687568; cytosolic phospholipase A2: Pla2g4e (127684557), Pla2g4d (127684559), Pla2g4f (127684560), Pla2g4b (127685773), Pla2g4a (127697488); calcium-independent phospholipase A2: Pla2g6 (127667644); HRAS-like suppressor 3: Plaat3 (127691146).
1-Acyl-sn-glycero-3-phosphocholine => Phosphatidylcholine. Acyl-CoA + 1-Acyl-sn-glycero-3-phosphocholine <=> CoA + Phosphatidylcholine (R01318, EC 2.3.1.23). Catalysed by lysophosphatidylcholine acyltransferase / lyso-PAF acetyltransferase: Lpcat1 (127666480), Lpcat2 (127671847), 127696236; lysophospholipid acyltransferase: Lpcat4 (127685708); lysophospholipid acyltransferase 5: Lpcat3 (127679181).
Phosphatidylcholine => 2-Acyl-sn-glycero-3-phosphocholine. Phosphatidylcholine + H2O <=> 2-Acyl-sn-glycero-3-phosphocholine + Fatty acid (R01316, EC 3.1.1.32). Catalysed by HRAS-like suppressor 3: Plaat3.
Phosphatidylcholine => 1-Acyl-sn-glycero-3-phosphocholine. Phosphatidylcholine + Sterol <=> 1-Acyl-sn-glycero-3-phosphocholine + Steryl ester (R02114, EC 2.3.1.43). Catalysed by lecithin-cholesterol acyltransferase: Lcat (127671998).
1-Acyl-sn-glycero-3-phosphocholine => sn-Glycero-3-phosphocholine. 1-Acyl-sn-glycero-3-phosphocholine + H2O <=> sn-Glycero-3-phosphocholine + Fatty acid (R02746, EC 3.1.1.5). Catalysed by lysophospholipase III: Pla2g15 (127671702); phospholipase B1, membrane-associated: 127687568; lysophospholipid hydrolase: Pnpla6 (127672360), Pnpla7 (127685033).
sn-Glycero-3-phosphocholine => sn-Glycerol 3-phosphate + Choline. sn-Glycero-3-phosphocholine + H2O <=> Choline + sn-Glycerol 3-phosphate (R01030, EC 3.1.4.2). Catalysed by glycerophosphocholine phosphodiesterase GPCPD1: Gpcpd1 (127685957); glycerophosphocholine phosphodiesterase: Gdpd5 (127665300).
sn-Glycerol 3-phosphate <=> Glycerone phosphate. sn-Glycerol 3-phosphate + NAD+ <=> Glycerone phosphate + NADH + H+ (R00842, EC 1.1.1.8). Catalysed by glycerol-3-phosphate dehydrogenase (NAD+): Gpd1 (127667241), 127677297, Gpd1l (127688442).
Glycerone phosphate => Acylglycerone phosphate. Acyl-CoA + Glycerone phosphate <=> CoA + Acylglycerone phosphate (R01013, EC 2.3.1.42). Catalysed by glyceronephosphate O-acyltransferase: Gnpat (127671725).
1-Acyl-sn-glycerol 3-phosphate => Phosphatidate. Phosphatidate + CoA <=> 1-Acyl-sn-glycerol 3-phosphate + Acyl-CoA (R02241, EC 2.3.1.51). Catalysed by lysophosphatidate acyltransferase: Agpat1 (127670079), Agpat2 (127685098); lysocardiolipin and lysophospholipid acyltransferase: Lclat1 (127687559); lysophospholipid acyltransferase 1/2: Mboat1 (127664985), Mboat2 (127687428); lysophosphatidic acid acyltransferase / lysophosphatidylinositol acyltransferase: Agpat3 (127669166), Agpat4 (127673616); lysophosphatidiate acyltransferase: Agpat5 (127668391).
sn-Glycerol 3-phosphate <=> Glycerone phosphate. sn-Glycerol 3-phosphate + FAD <=> Glycerone phosphate + FADH2 (R00848, EC 1.1.5.3). Catalysed by glycerol-3-phosphate dehydrogenase: Gpd2 (127685374).
sn-Glycerol 3-phosphate => 1-Acyl-sn-glycerol 3-phosphate. sn-Glycerol 3-phosphate + Acyl-CoA <=> 1-Acyl-sn-glycerol 3-phosphate + CoA (R00851, EC 2.3.1.15). Catalysed by glycerol-3-phosphate O-acyltransferase 1/2: Gpat2 (127684569), Gpam (127685876).
Phosphatidylcholine => Phosphatidylserine. Phosphatidylcholine + L-Serine <=> Phosphatidylserine + Choline (R07377). Catalysed by phosphatidylserine synthase 1: Ptdss1 (127667515).
Phosphatidylserine => 2-Acyl-sn-glycero-3-phosphoserine. Phosphatidylserine + H2O <=> 2-Acyl-sn-glycero-3-phosphoserine + Fatty acid (R04034, EC 3.1.1.111, 3.1.1.32). Catalysed by phosphatidylserine sn-1 acylhydrolase: Pla1a (127665832); HRAS-like suppressor 3: Plaat3.
2-Acyl-sn-glycero-3-phosphocholine => sn-Glycero-3-phosphocholine. 2-Acyl-sn-glycero-3-phosphocholine + H2O <=> sn-Glycero-3-phosphocholine + Fatty acid (R02747, EC 3.1.1.5). Catalysed by lysophospholipase II: Lypla2 (127681477); phospholipase B1, membrane-associated: 127687568; lysophospholipid hydrolase: Pnpla6, Pnpla7.
Phosphatidylethanolamine => Phosphatidate. Phosphatidylethanolamine + H2O <=> Ethanolamine + Phosphatidate (R02051, EC 3.1.4.4). Catalysed by phospholipase D1/2: Pld1, Pld2; phospholipase D3/4: Pld3, Pld4.
Phosphatidylethanolamine => Ethanolamine phosphate + 1,2-Diacyl-sn-glycerol. Phosphatidylethanolamine + H2O <=> 1,2-Diacyl-sn-glycerol + Ethanolamine phosphate (R02052, EC 3.1.4.62). Catalysed by sphingomyelin synthase / ceramide phosphoethanolamine synthase / phosphatidylethanolamine phospholipase C: Sgms2 (127682683), Sgms1 (127688494); ceramide phosphoethanolamine synthase / phosphatidylethanolamine phospholipase C: Samd8 (127690507).
Ethanolamine phosphate => Acetaldehyde. Ethanolamine phosphate + H2O <=> Acetaldehyde + Ammonia + Orthophosphate (R00748, EC 4.2.3.2). Catalysed by ethanolamine-phosphate phospho-lyase: Etnppl (127682089).
Ethanolamine phosphate => Ethanolamine. Ethanolamine phosphate + H2O <=> Ethanolamine + Orthophosphate (R06870, EC 3.1.3.75). Catalysed by phosphoethanolamine/phosphocholine phosphatase: Phospho1.
Phosphatidylethanolamine => 1-Acyl-sn-glycero-3-phosphoethanolamine. Phosphatidylethanolamine + H2O <=> 1-Acyl-sn-glycero-3-phosphoethanolamine + Fatty acid (R02053, EC 3.1.1.4). Catalysed by secretory phospholipase A2: Pla2g12b, Pla2g1b, Pla2g2c, Pla2g5, Pla2g2e, Pla2g2f, Pla2g2d, Pla2g2a, Pla2g12a, 127694514, Pla2g3; phospholipase B1, membrane-associated: 127687568; cytosolic phospholipase A2: Pla2g4e, Pla2g4d, Pla2g4f, Pla2g4b, Pla2g4a; calcium-independent phospholipase A2: Pla2g6; HRAS-like suppressor 3: Plaat3.
1-Acyl-sn-glycero-3-phosphoethanolamine => sn-Glycero-3-phosphoethanolamine. 1-Acyl-sn-glycero-3-phosphoethanolamine + H2O <=> Fatty acid + sn-Glycero-3-phosphoethanolamine (R03416, EC 3.1.1.5). Catalysed by phospholipase B1, membrane-associated: 127687568; lysophospholipid hydrolase: Pnpla6, Pnpla7.
sn-Glycero-3-phosphoethanolamine => Ethanolamine + sn-Glycerol 3-phosphate. sn-Glycero-3-phosphoethanolamine + H2O <=> Ethanolamine + sn-Glycerol 3-phosphate (R01470, EC 3.1.4.2). Catalysed by glycerophosphocholine phosphodiesterase GPCPD1: Gpcpd1; glycerophosphocholine phosphodiesterase: Gdpd5.
1-Acyl-sn-glycero-3-phosphoethanolamine => Phosphatidylethanolamine. Phosphatidylethanolamine + CoA <=> 1-Acyl-sn-glycero-3-phosphoethanolamine + Acyl-CoA (R04480, EC 2.3.1.23). Catalysed by lysophospholipid acyltransferase: Lpcat4; lysophospholipid acyltransferase 5: Lpcat3; lysophospholipid acyltransferase 1/2: Mboat1, Mboat2.
Phosphatidylethanolamine => 2-Acyl-sn-glycero-3-phosphoethanolamine. Phosphatidylethanolamine + H2O <=> 2-Acyl-sn-glycero-3-phosphoethanolamine + Fatty acid (R02054, EC 3.1.1.32). Catalysed by HRAS-like suppressor 3: Plaat3.
2-Acyl-sn-glycero-3-phosphoethanolamine => sn-Glycero-3-phosphoethanolamine. 2-Acyl-sn-glycero-3-phosphoethanolamine + H2O <=> Fatty acid + sn-Glycero-3-phosphoethanolamine (R03417, EC 3.1.1.5). Catalysed by lysophospholipase II: Lypla2; phospholipase B1, membrane-associated: 127687568; lysophospholipid hydrolase: Pnpla6, Pnpla7.
Phosphatidylethanolamine => Phosphatidylserine. Phosphatidylethanolamine + L-Serine <=> Phosphatidylserine + Ethanolamine (R07376, EC 2.7.8.29). Catalysed by phosphatidylserine synthase 2: Ptdss2 (127694338).
CDP-diacylglycerol => Phosphatidylglycerophosphate. CDP-diacylglycerol + sn-Glycerol 3-phosphate <=> CMP + Phosphatidylglycerophosphate (R01801, EC 2.7.8.5). Catalysed by CDP-diacylglycerol---glycerol-3-phosphate 3-phosphatidyltransferase: Pgs1 (127693251).
CDP-diacylglycerol + Phosphatidylglycerol => Cardiolipin. Phosphatidylglycerol + CDP-diacylglycerol <=> Cardiolipin + CMP (R02030, EC 2.7.8.41). Catalysed by cardiolipin synthase (CMP-forming): Crls1 (127685961).
Monolysocardiolipin => Cardiolipin. Acyl-CoA + Monolysocardiolipin <=> CoA + Cardiolipin (R09037, EC 2.3.1.-). Catalysed by monolysocardiolipin acyltransferase: Tafazzin (127674323); lysocardiolipin and lysophospholipid acyltransferase: Lclat1.
CDP-diacylglycerol => 1-Phosphatidyl-D-myo-inositol. CDP-diacylglycerol + myo-Inositol <=> CMP + 1-Phosphatidyl-D-myo-inositol (R01802, EC 2.7.8.11). Catalysed by CDP-diacylglycerol--inositol 3-phosphatidyltransferase: Cdipt (127696139).
1-Acylglycerophosphoinositol => 1-Phosphatidyl-D-myo-inositol. Acyl-CoA + 1-Acylglycerophosphoinositol <=> CoA + 1-Phosphatidyl-D-myo-inositol (R09034, EC 2.3.1.-). Catalysed by lysocardiolipin and lysophospholipid acyltransferase: Lclat1; lysophospholipid acyltransferase 7: Mboat7 (127674663); lysophosphatidic acid acyltransferase / lysophosphatidylinositol acyltransferase: Agpat3, Agpat4.
1-Acyl-sn-glycero-3-phosphoserine => Phosphatidylserine. Acyl-CoA + 1-Acyl-sn-glycero-3-phosphoserine <=> CoA + Phosphatidylserine (R09035, EC 2.3.1.-). Catalysed by lysophospholipid acyltransferase: Lpcat4; lysophospholipid acyltransferase 5: Lpcat3; lysophospholipid acyltransferase 1/2: Mboat1, Mboat2.
1-Acyl-sn-glycero-3-phosphoglycerol => Phosphatidylglycerol. Acyl-CoA + 1-Acyl-sn-glycero-3-phosphoglycerol <=> CoA + Phosphatidylglycerol (R09036, EC 2.3.1.-). Catalysed by lysophosphatidylcholine acyltransferase / lyso-PAF acetyltransferase: Lpcat1, Lpcat2, 127696236; lysophospholipid acyltransferase: Lpcat4; lysocardiolipin and lysophospholipid acyltransferase: Lclat1; lysophosphatidylglycerol acyltransferase 1: Lpgat1 (127697548).

[Modules complete in this genome]
Phosphatidylcholine (PC) biosynthesis, choline => PC (M00090)
Phosphatidylcholine (PC) biosynthesis, PE => PC (M00091)
Phosphatidylethanolamine (PE) biosynthesis, ethanolamine => PE (M00092)
